# RNA biosynthesis > RNA polymerase II-dependent transcription > transcription co-activation > SAGA complex > DUB histone deubiquitinating module > component SGF11

Organism: Lotus japonicus
Source: MapMan bin assignment (PLAZA 5.0)

Genes assigned to this bin (1):
- Lj6g0019722

Identifier: 15.3.4.3.2.1
Parent bin: RNA biosynthesis > RNA polymerase II-dependent transcription > transcription co-activation > SAGA complex > DUB histone deubiquitinating module
